Organism: Zea mays
Source: MapMan bin assignment (MapMan store resource 537)

Genes assigned to this bin (2):
- LOC100279491 (primary amine oxidase)
- LOC103641531 (primary amine oxidase)

MapMan bin: Polyamine metabolism > polyamine degradation > copper-containing amine oxidase (CuAO)
Identifier: 8.5.1
Parent bin: Polyamine metabolism > polyamine degradation
